Organism: Lactobacillus helveticus CIRM-BIA 953. Proteins placed by automatic annotation (unreviewed entries).

Other members. Genes: LHCIRMBIA953_02510 (U4QEQ3)

Pathway: dTDP-L-rhamnose biosynthesis (carbohydrate biosynthesis) in Lactobacillus helveticus CIRM-BIA 953.
